MapMan bin: Cell wall organisation > cutin and suberin > biosynthesis regulation
Species: Spirodela polyrhiza
Database: MapMan bin assignment (PLAZA 5.0)
Identifier: 21.9.3
Parent bin: Cell wall organisation > cutin and suberin
Child terms with annotated genes: Cell wall organisation > cutin and suberin > biosynthesis regulation > transcription factor (SHN) (1); Cell wall organisation > cutin and suberin > biosynthesis regulation > regulatory protein (CFL) (1)

Cell wall organisation > cutin and suberin > biosynthesis regulation > transcription factor (SHN) (1):
Spipo0G0090000

Cell wall organisation > cutin and suberin > biosynthesis regulation > regulatory protein (CFL) (1):
- Spipo4G0060200
